EMBL GEMs Teredinibacter turnerae T7901: Glycerophospholipid metabolism
Organism: Teredinibacter turnerae T7901
116 reactions and 16 genes.
The model file names no subsystems; reactions are grouped by the subsystem or pathway that their identifiers have in BiGG, VMH, KEGG or MetaCyc, so a group may be only a fragment of its pathway.

- Dodecanoyl-ACP (n-C12:0ACP) + H+ + Phosphate => Acyl carrier protein + Dodecanoly-phosphate (n-C12:0) in the cytosol. Acyl-(acyl carrier protein):phosphate acyltransferase (C12:0), encoded by WP_015819015.1 and acpP.
- Dodecanoly-phosphate (n-C12:0) + H2O => Dodecanoate (n-C12:0) + 2 H+ + Phosphate in the cytosol. Acylphosphatase (C12:0), encoded by WP_026337501.1.
- H+ + Myristoyl-ACP (n-C14:0ACP) + Phosphate => Acyl carrier protein + Tetradecanoyl-phosphate (n-C14:0) in the cytosol. Acyl-(acyl carrier protein):phosphate acyltransferase (C14:0), encoded by WP_015819015.1 and acpP.
- Glycerol 3-phosphate + Tetradecanoyl-phosphate (n-C14:0) => 1-tetradecanoyl-sn-glycerol 3-phosphate + H+ + Phosphate in the cytosol. Acyl-phosphate:glycerol-3-phosphate acyltransferase (C14:0), no gene assigned.
- 1-tetradecanoyl-sn-glycerol 3-phosphate + Myristoyl-ACP (n-C14:0ACP) => Acyl carrier protein + 1,2-ditetradecanoyl-sn-glycerol 3-phosphate in the cytosol. 1-tetradecanoyl-sn-glycerol 3-phosphate O-acyltransferase (n-C14:0) (EC 2.3.1.51), no gene assigned.
- CTP + H+ + 1,2-ditetradecanoyl-sn-glycerol 3-phosphate => CDP-1,2-ditetradecanoylglycerol + Diphosphate in the cytosol. CDP-diacylglycerol synthetase (n-C14:0) (EC 2.7.7.41), encoded by WP_015820074.1.
- CDP-1,2-ditetradecanoylglycerol + Glycerol 3-phosphate => CMP + H+ + Phosphatidylglycerophosphate (ditetradecanoyl, n-C14:0) in the cytosol. Phosphatidylglycerol synthase (n-C14:0), no gene assigned.
- H2O + Phosphatidylglycerophosphate (ditetradecanoyl, n-C14:0) => Phosphatidylglycerol (ditetradecanoyl, n-C14:0) + Phosphate in the cytosol. Phosphatidylglycerol phosphate phosphatase (n-C14:0), encoded by WP_049772847.1.
- CDP-1,2-ditetradecanoylglycerol + L-Serine => CMP + H+ + Phosphatidylserine (ditetradecanoyl, n-C14:0) in the cytosol. Phosphatidylserine syntase (n-C14:0), no gene assigned.
- H+ + Phosphatidylserine (ditetradecanoyl, n-C14:0) => CO2 + Phosphatidylethanolamine (ditetradecanoyl, n-C14:0) in the cytosol. Phosphatidylserine decarboxylase (n-C14:0), encoded by WP_012779331.1.
- H+ + Phosphate + Cis-tetradec-7-enoyl-[acyl-carrier protein] (n-C14:1) => Acyl carrier protein + Tetradecanoyl-phosphate (n-C14:1) in the cytosol. Acyl-(acyl carrier protein):phosphate acyltransferase (C14:1), encoded by WP_015819015.1 and acpP.
- H2O + Tetradecanoyl-phosphate (n-C14:1) => 2 H+ + Phosphate + Tetradecenoate (n-C14:1) in the cytosol. Acylphosphatase (C14:1), encoded by WP_026337501.1.
- H+ + Palmitoyl-ACP (n-C16:0ACP) + Phosphate => Acyl carrier protein + Hexadecanoyl-phosphate (n-C16:0) in the cytosol. Acyl-(acyl carrier protein):phosphate acyltransferase (C16:0), encoded by WP_015819015.1 and acpP.
- H2O + Hexadecanoyl-phosphate (n-C16:0) => 2 H+ + Hexadecanoate (n-C16:0) + Phosphate in the cytosol. Acylphosphatase (C16:0), encoded by WP_026337501.1.
- H+ + Cis-hexadec-9-enoyl-[acyl-carrier protein] (n-C16:1) + Phosphate => Acyl carrier protein + Hexadecanoyl-phosphate (n-C16:1) in the cytosol. Acyl-(acyl carrier protein):phosphate acyltransferase (C16:1), encoded by WP_015819015.1 and acpP.
- H2O + Hexadecanoyl-phosphate (n-C16:1) => 2 H+ + Hexadecenoate (n-C16:1) + Phosphate in the cytosol. Acylphosphatase (C16:1), encoded by WP_026337501.1.
- 1,2-Diacyl-sn-glycerol (didodecanoyl, n-C12:0) + ATP => ADP + H+ + 1,2-didodecanoyl-sn-glycerol 3-phosphate in the cytosol. Diacylglycerol kinase (n-C12:0), encoded by WP_015819807.1.
- CTP + H+ + 1,2-didodecanoyl-sn-glycerol 3-phosphate => CDP-1,2-didodecanoylglycerol + Diphosphate in the cytosol. CDP-diacylglycerol synthetase (n-C12:0) (EC 2.7.7.41), encoded by WP_015820074.1.
- CDP-1,2-didodecanoylglycerol + Glycerol 3-phosphate => CMP + H+ + Phosphatidylglycerophosphate (didodecanoyl, n-C12:0) in the cytosol. Phosphatidylglycerol synthase (n-C12:0) (EC 2.7.8.5), encoded by WP_015820064.1.
- H2O + Phosphatidylglycerophosphate (didodecanoyl, n-C12:0) => Phosphatidylglycerol (didodecanoyl, n-C12:0) + Phosphate in the cytosol. Phosphatidylglycerol phosphate phosphatase (n-C14:0) (EC 3.1.3.27), encoded by WP_049772847.1.
- CDP-1,2-didodecanoylglycerol + L-Serine => CMP + H+ + Phosphatidylserine (didodecanoyl, n-C12:0) in the cytosol. Phosphatidylserine syntase (n-C12:0) (EC 2.7.8.8), encoded by WP_015818525.1.
- H+ + Phosphatidylserine (didodecanoyl, n-C12:0) => CO2 + Phosphatidylethanolamine (didodecanoyl, n-C12:0) in the cytosol. Phosphatidylserine decarboxylase (n-C12:0) (EC 4.1.1.65), encoded by WP_012779331.1.
- 1,2-Diacyl-sn-glycerol (ditetradecanoyl, n-C14:0) + ATP => ADP + H+ + 1,2-ditetradecanoyl-sn-glycerol 3-phosphate in the cytosol. Diacylglycerol kinase (n-C14:0), encoded by WP_015819807.1.
- 1,2-Diacyl-sn-glycerol (ditetradec-7-enoyl, n-C14:1) + ATP => ADP + H+ + 1,2-ditetradec-7-enoyl-sn-glycerol 3-phosphate in the cytosol. Diacylglycerol kinase (n-C14:1), encoded by WP_015819807.1.
- CTP + H+ + 1,2-ditetradec-7-enoyl-sn-glycerol 3-phosphate => CDP-1,2-ditetradec-7-enoylglycerol + Diphosphate in the cytosol. CDP-diacylglycerol synthetase (n-C14:1) (EC 2.7.7.41), encoded by WP_015820074.1.
- CDP-1,2-ditetradec-7-enoylglycerol + Glycerol 3-phosphate => CMP + H+ + Phosphatidylglycerophosphate (ditetradec-7-enoyl, n-C14:1) in the cytosol. Phosphatidylglycerol synthase (n-C14:1), no gene assigned.
- H2O + Phosphatidylglycerophosphate (ditetradec-7-enoyl, n-C14:1) => Phosphatidylglycerol (ditetradec-7-enoyl, n-C14:1) + Phosphate in the cytosol. Phosphatidylglycerol phosphate phosphatase (n-C14:1), encoded by WP_049772847.1.
- CDP-1,2-ditetradec-7-enoylglycerol + L-Serine => CMP + H+ + Phosphatidylserine (ditetradec-7-enoyl, n-C14:1) in the cytosol. Phosphatidylserine syntase (n-C14:1), no gene assigned.
- H+ + Phosphatidylserine (ditetradec-7-enoyl, n-C14:1) => CO2 + Phosphatidylethanolamine (ditetradec-7-enoyl, n-C14:1) in the cytosol. Phosphatidylserine decarboxylase (n-C14:1), encoded by WP_012779331.1.
- 1,2-Diacyl-sn-glycerol (dihexadecanoyl, n-C16:0) + ATP => ADP + H+ + 1,2-dihexadecanoyl-sn-glycerol 3-phosphate in the cytosol. Diacylglycerol kinase (n-C16:0) (EC 2.7.1.107), encoded by WP_015819807.1.
- CTP + H+ + 1,2-dihexadecanoyl-sn-glycerol 3-phosphate => CDP-1,2-dihexadecanoylglycerol + Diphosphate in the cytosol. CDP-diacylglycerol synthetase (n-C16:0) (EC 2.7.7.41), encoded by WP_015820074.1.
- CDP-1,2-dihexadecanoylglycerol + Myo-Inositol => CMP + H+ + Phosphatidyl 1D myo inositol in the cytosol. CDPPT160, no gene assigned.
- CDP-1,2-dihexadecanoylglycerol + Glycerol 3-phosphate => CMP + H+ + Phosphatidylglycerophosphate (dihexadecanoyl, n-C16:0) in the cytosol. Phosphatidylglycerol synthase (n-C16:0) (EC 2.7.8.5), encoded by WP_015820064.1.
- H2O + Phosphatidylglycerophosphate (dihexadecanoyl, n-C16:0) => Phosphatidylglycerol (dihexadecanoyl, n-C16:0) + Phosphate in the cytosol. Phosphatidylglycerol phosphate phosphatase (n-C16:0) (EC 3.1.3.27), encoded by WP_049772847.1.
- CDP-1,2-dihexadecanoylglycerol + L-Serine => CMP + H+ + Phosphatidylserine (dihexadecanoyl, n-C16:0) in the cytosol. Phosphatidylserine syntase (n-C16:0) (EC 2.7.8.8), encoded by WP_015818525.1.
- H+ + Phosphatidylserine (dihexadecanoyl, n-C16:0) => CO2 + Phosphatidylethanolamine (dihexadecanoyl, n-C16:0) in the cytosol. Phosphatidylserine decarboxylase (n-C16:0) (EC 4.1.1.65), encoded by WP_012779331.1.
- 1,2-Diacyl-sn-glycerol (dihexadec-9-enoyl, n-C16:1) + ATP => ADP + H+ + 1,2-dihexadec-9-enoyl-sn-glycerol 3-phosphate in the cytosol. Diacylglycerol kinase (n-C16:1), encoded by WP_015819807.1.
- CTP + H+ + 1,2-dihexadec-9-enoyl-sn-glycerol 3-phosphate => CDP-1,2-dihexadec-9-enoylglycerol + Diphosphate in the cytosol. CDP-diacylglycerol synthetase (n-C16:1) (EC 2.7.7.41), encoded by WP_015820074.1.
- CDP-1,2-dihexadec-9-enoylglycerol + Glycerol 3-phosphate => CMP + H+ + Phosphatidylglycerophosphate (dihexadec-9-enoyl, n-C16:1) in the cytosol. Phosphatidylglycerol synthase (n-C16:1) (EC 2.7.8.5), encoded by WP_015820064.1.
- H2O + Phosphatidylglycerophosphate (dihexadec-9-enoyl, n-C16:1) => Phosphatidylglycerol (dihexadec-9-enoyl, n-C16:1) + Phosphate in the cytosol. Phosphatidylglycerol phosphate phosphatase (n-C16:1) (EC 3.1.3.27), encoded by WP_049772847.1.
- CDP-1,2-dihexadec-9-enoylglycerol + L-Serine => CMP + H+ + Phosphatidylserine (dihexadec-9-enoyl, n-C16:1) in the cytosol. Phosphatidylserine syntase (n-C16:1) (EC 2.7.8.8), encoded by WP_015818525.1.
- H+ + Phosphatidylserine (dihexadec-9-enoyl, n-C16:1) => CO2 + Phosphatidylethanolamine (dihexadec-9enoyl, n-C16:1) in the cytosol. Phosphatidylserine decarboxylase (n-C16:1) (EC 4.1.1.65), encoded by WP_012779331.1.
- 1,2-Diacyl-sn-glycerol (dioctadecanoyl, n-C18:0) + ATP => ADP + H+ + 1,2-dioctadecanoyl-sn-glycerol 3-phosphate in the cytosol. Diacylglycerol kinase (n-C18:0), encoded by WP_015819807.1.
- CTP + H+ + 1,2-dioctadecanoyl-sn-glycerol 3-phosphate => CDP-1,2-dioctadecanoylglycerol + Diphosphate in the cytosol. CDP-diacylglycerol synthetase (n-C18:0) (EC 2.7.7.41), encoded by WP_015820074.1.
- CDP-1,2-dioctadecanoylglycerol + Glycerol 3-phosphate => CMP + H+ + Phosphatidylglycerophosphate (dioctadecanoyl, n-C18:0) in the cytosol. Phosphatidylglycerol synthase (n-C18:0) (EC 2.7.8.5), encoded by WP_015820064.1.
- H2O + Phosphatidylglycerophosphate (dioctadecanoyl, n-C18:0) => Phosphatidylglycerol (dioctadecanoyl, n-C18:0) + Phosphate in the cytosol. Phosphatidylglycerol phosphate phosphatase (n-C18:0) (EC 3.1.3.27), encoded by WP_049772847.1.
- CDP-1,2-dioctadecanoylglycerol + L-Serine => CMP + H+ + Phosphatidylserine (dioctadecanoyl, n-C18:0) in the cytosol. Phosphatidylserine syntase (n-C18:0) (EC 2.7.8.8), encoded by WP_015818525.1.
- H+ + Phosphatidylserine (dioctadecanoyl, n-C18:0) => CO2 + Phosphatidylethanolamine (dioctadecanoyl, n-C18:0) in the cytosol. Phosphatidylserine decarboxylase (n-C18:0) (EC 4.1.1.65), encoded by WP_012779331.1.
- 1,2-Diacyl-sn-glycerol (dioctadec-11-enoyl, n-C18:1) + ATP => ADP + H+ + 1,2-dioctadec-11-enoyl-sn-glycerol 3-phosphate in the cytosol. Diacylglycerol kinase (n-C18:1), encoded by WP_015819807.1.
- CTP + H+ + 1,2-dioctadec-11-enoyl-sn-glycerol 3-phosphate => CDP-1,2-dioctadec-11-enoylglycerol + Diphosphate in the cytosol. CDP-diacylglycerol synthetase (n-C18:1) (EC 2.7.7.41), encoded by WP_015820074.1.
- CDP-1,2-dioctadec-11-enoylglycerol + Glycerol 3-phosphate => CMP + H+ + Phosphatidylglycerophosphate (dioctadec-11-enoyl, n-C18:1) in the cytosol. Phosphatidylglycerol synthase (n-C18:1) (EC 2.7.8.5), encoded by WP_015820064.1.
- H2O + Phosphatidylglycerophosphate (dioctadec-11-enoyl, n-C18:1) => Phosphatidylglycerol (dioctadec-11-enoyl, n-C18:1) + Phosphate in the cytosol. Phosphatidylglycerol phosphate phosphatase (n-C18:1) (EC 3.1.3.27), encoded by WP_049772847.1.
- CDP-1,2-dioctadec-11-enoylglycerol + L-Serine => CMP + H+ + Phosphatidylserine (dioctadec-11-enoyl, n-C18:1) in the cytosol. Phosphatidylserine syntase (n-C18:1) (EC 2.7.8.8), encoded by WP_015818525.1.
- H+ + Phosphatidylserine (dioctadec-11-enoyl, n-C18:1) => CO2 + Phosphatidylethanolamine (dioctadec-11-enoyl, n-C18:1) in the cytosol. Phosphatidylserine decarboxylase (n-C18:1) (EC 4.1.1.65), encoded by WP_012779331.1.
- 2-hexadecanoyl-sn-glycerol 3-phosphate + H2O => Glycerol 3-phosphate + 2 H+ + Hexadecanoate (n-C16:0) in the cytosol. Lysophospholipase L2 (2-acylglycerophosphotidate, n-C16:0) (EC 3.1.1.5), encoded by WP_041590109.1.
- Dodecanoyl-ACP (n-C12:0ACP) + Glycerol 3-phosphate => 1-dodecanoyl-sn-glycerol 3-phosphate + Acyl carrier protein in the cytosol. Glycerol-3-phosphate acyltransferase (C12:0) (EC 2.3.1.15), no gene assigned.
- 1-dodecanoyl-sn-glycerol 3-phosphate + Dodecanoyl-ACP (n-C12:0ACP) => Acyl carrier protein + 1,2-didodecanoyl-sn-glycerol 3-phosphate in the cytosol. 1-tetradecanoyl-sn-glycerol 3-phosphate O-acyltransferase (n-C12:0) (EC 2.3.1.51), no gene assigned.
- Glycerol 3-phosphate + Cis-tetradec-7-enoyl-[acyl-carrier protein] (n-C14:1) => 1-tetradec-7-enoyl-sn-glycerol 3-phosphate + Acyl carrier protein in the cytosol. Glycerol-3-phosphate acyltransferase (C14:1) (EC 2.3.1.15), no gene assigned.
- 1-tetradec-7-enoyl-sn-glycerol 3-phosphate + Cis-tetradec-7-enoyl-[acyl-carrier protein] (n-C14:1) => Acyl carrier protein + 1,2-ditetradec-7-enoyl-sn-glycerol 3-phosphate in the cytosol. 1-tetradec-7-enoyl-sn-glycerol 3-phosphate O-acyltransferase (n-C14:1) (EC 2.3.1.51), no gene assigned.
- Glycerol 3-phosphate + Palmitoyl-ACP (n-C16:0ACP) => 1-hexadecanoyl-sn-glycerol 3-phosphate + Acyl carrier protein in the cytosol. Glycerol-3-phosphate acyltransferase (C16:0) (EC 2.3.1.15), no gene assigned.
- 1-hexadecanoyl-sn-glycerol 3-phosphate + Palmitoyl-ACP (n-C16:0ACP) => Acyl carrier protein + 1,2-dihexadecanoyl-sn-glycerol 3-phosphate in the cytosol. 1-hexadecanoyl-sn-glycerol 3-phosphate O-acyltransferase (n-C16:0) (EC 2.3.1.51), encoded by WP_015817733.1.
- Glycerol 3-phosphate + Cis-hexadec-9-enoyl-[acyl-carrier protein] (n-C16:1) => 1-hexadec-9-enoyl-sn-glycerol 3-phosphate + Acyl carrier protein in the cytosol. Glycerol-3-phosphate acyltransferase (C16:1) (EC 2.3.1.15), no gene assigned.
- 1-hexadec-9-enoyl-sn-glycerol 3-phosphate + Cis-hexadec-9-enoyl-[acyl-carrier protein] (n-C16:1) => Acyl carrier protein + 1,2-dihexadec-9-enoyl-sn-glycerol 3-phosphate in the cytosol. 1-hexadec-7-enoyl-sn-glycerol 3-phosphate O-acyltransferase (n-C16:1) (EC 2.3.1.51), no gene assigned.
- Glycerol 3-phosphate + Octadecanoyl-ACP (n-C18:0ACP) => 1-octadecanoyl-sn-glycerol 3-phosphate + Acyl carrier protein in the cytosol. Glycerol-3-phosphate acyltransferase (C18:0) (EC 2.3.1.15), no gene assigned.
- 1-octadecanoyl-sn-glycerol 3-phosphate + Octadecanoyl-ACP (n-C18:0ACP) => Acyl carrier protein + 1,2-dioctadecanoyl-sn-glycerol 3-phosphate in the cytosol. 1-octadecanoyl-sn-glycerol 3-phosphate O-acyltransferase (n-C18:0) (EC 2.3.1.51), no gene assigned.
- Glycerol 3-phosphate + Cis-octadec-11-enoyl-[acyl-carrier protein] (n-C18:1) => 1-octadec-11-enoyl-sn-glycerol 3-phosphate + Acyl carrier protein in the cytosol. Glycerol-3-phosphate acyltransferase (C18:1) (EC 2.3.1.15), no gene assigned.
- 1-octadec-11-enoyl-sn-glycerol 3-phosphate + Cis-octadec-11-enoyl-[acyl-carrier protein] (n-C18:1) => Acyl carrier protein + 1,2-dioctadec-11-enoyl-sn-glycerol 3-phosphate in the cytosol. 1-octadec-7-enoyl-sn-glycerol 3-phosphate O-acyltransferase (n-C18:1) (EC 2.3.1.51), no gene assigned.
- 2-Acyl-sn-glycero-3-phosphoethanolamine (n-C16:0) + H2O => Sn-Glycero-3-phosphoethanolamine + H+ + Hexadecanoate (n-C16:0) in the cytosol. Lysophospholipase L2 (2-acylglycerophosphoethanolamine, n-C16:0) (EC 3.1.1.5), encoded by WP_015818705.1 or WP_041590109.1.
- Sn-Glycero-3-phosphoethanolamine + H2O => Ethanolamine + Glycerol 3-phosphate + H+ in the cytosol. Glycerophosphodiester phosphodiesterase (Glycerophosphoethanolamine) (EC 3.1.4.46), encoded by WP_015820427.1 or WP_041590014.1.
- 2-Acyl-sn-glycero-3-phosphoethanolamine (n-C18:0) + H2O => Sn-Glycero-3-phosphoethanolamine + H+ + Octadecanoate (n-C18:0) in the cytosol. Lysophospholipase L2 (2-acylglycerophosphoethanolamine, n-C18:0) (EC 3.1.1.5), encoded by WP_015818705.1 or WP_041590109.1.
- 2-Acyl-sn-glycero-3-phosphoglycerol (n-C16:0) + H2O => Glycerophosphoglycerol + H+ + Hexadecanoate (n-C16:0) in the cytosol. Lysophospholipase L2 (2-acylglycerophosphoglycerol, n-C16:0), encoded by WP_041590109.1.
- Glycerophosphoglycerol + H2O => Glycerol + Glycerol 3-phosphate + H+ in the cytosol. Glycerophosphodiester phosphodiesterase (Glycerophosphoglycerol) (EC 3.1.4.46), encoded by WP_015820427.1.
- H2O + Phosphatidylglycerophosphate (didodecanoyl, n-C12:0) => Phosphatidylglycerol (didodecanoyl, n-C12:0) + Phosphate in the periplasm. Phosphatidylglycerol phosphate phosphatase (periplasm, n-C14:0) (EC 3.1.3.27), encoded by WP_049772847.1.
- 2 Phosphatidylglycerol (didodecanoyl, n-C12:0) <=> Cardiolipin (tetradodecanoyl, n-C12:0) + Glycerol in the periplasm. Cardiolipin synthase (periplasmic, n-C12:0), encoded by WP_015817997.1.
- Cardiolipin (tetradodecanoyl, n-C12:0) + H2O => H+ + 1,2-didodecanoyl-sn-glycerol 3-phosphate + Phosphatidylglycerol (didodecanoyl, n-C12:0) in the periplasm. Cardiolipin hydrolase (periplasm, n-C12:0), no gene assigned.
- H2O + 1,2-didodecanoyl-sn-glycerol 3-phosphate => 1,2-Diacyl-sn-glycerol (didodecanoyl, n-C12:0) + Phosphate in the periplasm. Phosphatidate phosphatase (periplasmic, n-C12:0), no gene assigned.
- 2 Phosphatidylglycerol (ditetradecanoyl, n-C14:0) <=> Cardiolipin (tetratetradecanoyl, n-C14:0) + Glycerol in the periplasm. Cardiolipin synthase (periplasmic, n-C14:0), encoded by WP_015817997.1.
- Cardiolipin (tetratetradecanoyl, n-C14:0) + H2O => H+ + 1,2-ditetradecanoyl-sn-glycerol 3-phosphate + Phosphatidylglycerol (ditetradecanoyl, n-C14:0) in the periplasm. Cardiolipin hydrolase (periplasm, n-C14:0), no gene assigned.
- H2O + 1,2-ditetradecanoyl-sn-glycerol 3-phosphate => 1,2-Diacyl-sn-glycerol (ditetradecanoyl, n-C14:0) + Phosphate in the periplasm. Phosphatidate phosphatase (periplasmic, n-C14:0), no gene assigned.
- 2 Phosphatidylglycerol (ditetradec-7-enoyl, n-C14:1) <=> Cardiolipin (tetratetradec-7-enoyl, n-C14:1) + Glycerol in the periplasm. Cardiolipin synthase (periplasmic, n-C14:1), encoded by WP_015817997.1.
- Cardiolipin (tetratetradec-7-enoyl, n-C14:1) + H2O => H+ + 1,2-ditetradec-7-enoyl-sn-glycerol 3-phosphate + Phosphatidylglycerol (ditetradec-7-enoyl, n-C14:1) in the periplasm. Cardiolipin hydrolase (periplasm, n-C14:1), no gene assigned.
- H2O + 1,2-ditetradec-7-enoyl-sn-glycerol 3-phosphate => 1,2-Diacyl-sn-glycerol (ditetradec-7-enoyl, n-C14:1) + Phosphate in the periplasm. Phosphatidate phosphatase (periplasmic, n-C14:1), no gene assigned.
- 2 Phosphatidylglycerol (dihexadecanoyl, n-C16:0) <=> Cardiolipin (tetrahexadecanoyl, n-C16:0) + Glycerol in the periplasm. Cardiolipin synthase (periplasmic, n-C16:0), encoded by WP_015817997.1.
- Cardiolipin (tetrahexadecanoyl, n-C16:0) + H2O => H+ + 1,2-dihexadecanoyl-sn-glycerol 3-phosphate + Phosphatidylglycerol (dihexadecanoyl, n-C16:0) in the periplasm. Cardiolipin hydrolase (periplasm, n-C16:0), no gene assigned.
- H2O + 1,2-dihexadecanoyl-sn-glycerol 3-phosphate => 2-hexadecanoyl-sn-glycerol 3-phosphate + Hexadecanoate (n-C16:0) in the periplasm. Phospholipase A1 (phosphatidate, n-C16:0) (periplasm) (EC 3.1.1.32), no gene assigned.
- H2O + Phosphatidylglycerol (dihexadecanoyl, n-C16:0) => 2-Acyl-sn-glycero-3-phosphoglycerol (n-C16:0) + H+ + Hexadecanoate (n-C16:0) in the periplasm. Phospholipase A1 (phosphatidylglycerol, n-C16:0) (periplasm), no gene assigned.
- 2 Phosphatidylglycerol (dihexadec-9-enoyl, n-C16:1) <=> Cardiolipin (tetrahexadec-9-enoyl, n-C16:1) + Glycerol in the periplasm. Cardiolipin synthase (periplasmic, n-C16:1), encoded by WP_015817997.1.
- Cardiolipin (tetrahexadec-9-enoyl, n-C16:1) + H2O => H+ + 1,2-dihexadec-9-enoyl-sn-glycerol 3-phosphate + Phosphatidylglycerol (dihexadec-9-enoyl, n-C16:1) in the periplasm. Cardiolipin hydrolase (periplasm, n-C16:1), no gene assigned.
- H2O + 1,2-dihexadec-9-enoyl-sn-glycerol 3-phosphate => 1,2-Diacyl-sn-glycerol (dihexadec-9-enoyl, n-C16:1) + Phosphate in the periplasm. Phosphatidate phosphatase (periplasmic, n-C16:1), no gene assigned.
- 2 Phosphatidylglycerol (dioctadecanoyl, n-C18:0) <=> Cardiolipin (tetraoctadecanoyl, n-C18:0) + Glycerol in the periplasm. Cardiolipin synthase (periplasmic, n-C18:0), encoded by WP_015817997.1.
- Cardiolipin (tetraoctadecanoyl, n-C18:0) + H2O => H+ + 1,2-dioctadecanoyl-sn-glycerol 3-phosphate + Phosphatidylglycerol (dioctadecanoyl, n-C18:0) in the periplasm. Cardiolipin hydrolase (periplasm, n-C18:0), no gene assigned.
- H2O + 1,2-dioctadecanoyl-sn-glycerol 3-phosphate => 1,2-Diacyl-sn-glycerol (dioctadecanoyl, n-C18:0) + Phosphate in the periplasm. Phosphatidate phosphatase (periplasmic, n-C18:0), no gene assigned.
- 2 Phosphatidylglycerol (dioctadec-11-enoyl, n-C18:1) <=> Cardiolipin (tetraoctadec-11-enoyl, n-C18:1) + Glycerol in the periplasm. Cardiolipin synthase (periplasmic, n-C18:1), encoded by WP_015817997.1.
- Cardiolipin (tetraoctadec-11-enoyl, n-C18:1) + H2O => H+ + 1,2-dioctadec-11-enoyl-sn-glycerol 3-phosphate + Phosphatidylglycerol (dioctadec-11-enoyl, n-C18:1) in the periplasm. Cardiolipin hydrolase (periplasm, n-C18:1), no gene assigned.
- H2O + 1,2-dioctadec-11-enoyl-sn-glycerol 3-phosphate => 1,2-Diacyl-sn-glycerol (dioctadec-11-enoyl, n-C18:1) + Phosphate in the periplasm. Phosphatidate phosphatase (periplasmic, n-C18:1), no gene assigned.
- H2O + Phosphatidylglycerophosphate (ditetradecanoyl, n-C14:0) => Phosphatidylglycerol (ditetradecanoyl, n-C14:0) + Phosphate in the periplasm. Phosphatidylglycerol phosphate phosphatase (periplasm, n-C14:0), encoded by WP_049772847.1.
- H2O + Phosphatidylglycerophosphate (ditetradec-7-enoyl, n-C14:1) => Phosphatidylglycerol (ditetradec-7-enoyl, n-C14:1) + Phosphate in the periplasm. Phosphatidylglycerol phosphate phosphatase (periplasm, n-C14:1), encoded by WP_049772847.1.
- H2O + Phosphatidylglycerophosphate (dihexadecanoyl, n-C16:0) => Phosphatidylglycerol (dihexadecanoyl, n-C16:0) + Phosphate in the periplasm. Phosphatidylglycerol phosphate phosphatase (periplasm, n-C16:0) (EC 3.1.3.27), encoded by WP_049772847.1.
- H2O + Phosphatidylglycerophosphate (dihexadec-9-enoyl, n-C16:1) => Phosphatidylglycerol (dihexadec-9-enoyl, n-C16:1) + Phosphate in the periplasm. Phosphatidylglycerol phosphate phosphatase (periplasm, n-C16:1) (EC 3.1.3.27), encoded by WP_049772847.1.
- H2O + Phosphatidylglycerophosphate (dioctadecanoyl, n-C18:0) => Phosphatidylglycerol (dioctadecanoyl, n-C18:0) + Phosphate in the periplasm. Phosphatidylglycerol phosphate phosphatase (periplasm, n-C18:0) (EC 3.1.3.27), encoded by WP_049772847.1.
- H2O + Phosphatidylglycerophosphate (dioctadec-11-enoyl, n-C18:1) => Phosphatidylglycerol (dioctadec-11-enoyl, n-C18:1) + Phosphate in the periplasm. Phosphatidylglycerol phosphate phosphatase (periplasm, n-C18:1) (EC 3.1.3.27), encoded by WP_049772847.1.
- H2O + Phosphatidylethanolamine (didodecanoyl, n-C12:0) => 1-Acyl-sn-glycero-3-phosphoethanolamine (n-C12:0) + Dodecanoate (n-C12:0) + H+ in the periplasm. Phospholipase A2 (phosphatidylethanolamine, n-C12:0) (periplasm), no gene assigned.
- 1-Acyl-sn-glycero-3-phosphoethanolamine (n-C12:0) + H2O => Dodecanoate (n-C12:0) + Sn-Glycero-3-phosphoethanolamine + H+ in the periplasm. Lysophospholipase L1 (2-acylglycerophosphoethanolamine, n-C12:0) (periplasm), encoded by WP_015820866.1.
- H2O + Phosphatidylethanolamine (ditetradecanoyl, n-C14:0) => 1-Acyl-sn-glycero-3-phosphoethanolamine (n-C14:0) + H+ + Tetradecanoate (n-C14:0) in the periplasm. Phospholipase A2 (phosphatidylethanolamine, n-C14:0) (periplasm), no gene assigned.
- 1-Acyl-sn-glycero-3-phosphoethanolamine (n-C14:0) + H2O => Sn-Glycero-3-phosphoethanolamine + H+ + Tetradecanoate (n-C14:0) in the periplasm. Lysophospholipase L1 (2-acylglycerophosphoethanolamine, n-C14:0) (periplasm), encoded by WP_015820866.1.
- H2O + Phosphatidylethanolamine (ditetradec-7-enoyl, n-C14:1) => 1-Acyl-sn-glycero-3-phosphoethanolamine (n-C14:1) + H+ + Tetradecenoate (n-C14:1) in the periplasm. Phospholipase A2 (phosphatidylethanolamine, n-C14:1) (periplasm), no gene assigned.
- 1-Acyl-sn-glycero-3-phosphoethanolamine (n-C14:1) + H2O => Sn-Glycero-3-phosphoethanolamine + H+ + Tetradecenoate (n-C14:1) in the periplasm. Lysophospholipase L1 (2-acylglycerophosphoethanolamine, n-C14:1) (periplasm), encoded by WP_015820866.1.
- H2O + Phosphatidylethanolamine (dihexadecanoyl, n-C16:0) => 1-Acyl-sn-glycero-3-phosphoethanolamine (n-C16:0) + H+ + Hexadecanoate (n-C16:0) in the periplasm. Phospholipase A2 (phosphatidylethanolamine, n-C16:0) (periplasm), no gene assigned.
- 1-Acyl-sn-glycero-3-phosphoethanolamine (n-C16:0) + H2O => Sn-Glycero-3-phosphoethanolamine + H+ + Hexadecanoate (n-C16:0) in the periplasm. Lysophospholipase L1 (2-acylglycerophosphoethanolamine, n-C16:0) (periplasm), encoded by WP_015820866.1.
- H2O + Phosphatidylethanolamine (dihexadec-9enoyl, n-C16:1) => 1-Acyl-sn-glycero-3-phosphoethanolamine (n-C16:1) + H+ + Hexadecenoate (n-C16:1) in the periplasm. Phospholipase A2 (phosphatidylethanolamine, n-C16:1) (periplasm), no gene assigned.
- 1-Acyl-sn-glycero-3-phosphoethanolamine (n-C16:1) + H2O => Sn-Glycero-3-phosphoethanolamine + H+ + Hexadecenoate (n-C16:1) in the periplasm. Lysophospholipase L1 (2-acylglycerophosphoethanolamine, n-C16:1) (periplasm), encoded by WP_015820866.1.
- H2O + Phosphatidylethanolamine (dioctadecanoyl, n-C18:0) => 1-Acyl-sn-glycero-3-phosphoethanolamine (n-C18:0) + H+ + Octadecanoate (n-C18:0) in the periplasm. Phospholipase A2 (phosphatidylethanolamine, n-C18:0) (periplasm), no gene assigned.
- 1-Acyl-sn-glycero-3-phosphoethanolamine (n-C18:0) + H2O => Sn-Glycero-3-phosphoethanolamine + H+ + Octadecanoate (n-C18:0) in the periplasm. Lysophospholipase L1 (2-acylglycerophosphoethanolamine, n-C18:0) (periplasm), encoded by WP_015820866.1.
- H2O + Phosphatidylethanolamine (dioctadec-11-enoyl, n-C18:1) => 1-Acyl-sn-glycero-3-phosphoethanolamine (n-C18:1) + H+ + Octadecenoate (n-C18:1) in the periplasm. Phospholipase A2 (phosphatidylethanolamine, n-C18:1) (periplasm), no gene assigned.
- 1-Acyl-sn-glycero-3-phosphoethanolamine (n-C18:1) + H2O => Sn-Glycero-3-phosphoethanolamine + H+ + Octadecenoate (n-C18:1) in the periplasm. Lysophospholipase L1 (2-acylglycerophosphoethanolamine, n-C18:1) (periplasm), encoded by WP_015820866.1.
- 5 H+ + 3 NADH + Sulfite => 3 H2O + Hydrogen sulfide + 3 NAD+ in the cytosol. Sulfite reductase, no gene assigned.